MapMan bin: Solute transport > carrier-mediated transport > APC superfamily > NCS-1 family
Species: Davidia involucrata
Database: MapMan bin assignment (PLAZA 5.0)
Identifier: 24.2.3.2
Parent bin: Solute transport > carrier-mediated transport > APC superfamily
Child terms with annotated genes: Solute transport > carrier-mediated transport > APC superfamily > NCS-1 family > nucleobase cation transporter (PLUTO) (1)

Solute transport > carrier-mediated transport > APC superfamily > NCS-1 family > nucleobase cation transporter (PLUTO) (1):
Dinv35829
